Spermidine biosynthesis in Streptomyces globosus

Class: Amine and polyamine biosynthesis. Proteins placed by automatic annotation (unreviewed entries).

Sub-pathway: spermidine from putrescine
Step 1 of 1: spermidine synthase (EC 2.5.1.16). Genes: speE (C0216_01205, A0A344TUB9)
  S-adenosyl 3-(methylsulfanyl)propylamine + putrescine = S-methyl-5'-thioadenosine + spermidine + H(+) [RHEA:12721]
